Organism: Spermophilus dauricus. Proteins placed by automatic annotation (unreviewed entries).

Sub-pathway: pyridoxine 5'-phosphate from D-erythrose 4-phosphate
Step 3 of 5: phosphoserine transaminase (EC 2.6.1.52). Genes: ENSSDAG00000020428.1 (A0A8C9QHP8)
  O-phospho-L-serine + 2-oxoglutarate = 3-phosphooxypyruvate + L-glutamate [RHEA:14329]

Pathway: pyridoxine 5'-phosphate biosynthesis (cofactor biosynthesis) in Spermophilus dauricus.
